1-deoxy-D-xylulose 5-phosphate biosynthesis in Massilia cavernae

Class: Metabolic intermediate biosynthesis. Proteins placed by automatic annotation (unreviewed entries).

Sub-pathway: 1-deoxy-D-xylulose 5-phosphate from D-glyceraldehyde 3-phosphate and pyruvate
Step 1 of 1: 1-deoxy-D-xylulose-5-phosphate synthase (EC 2.2.1.7). Genes: dxs (D3872_13340, A0A418XS94)
  D-glyceraldehyde 3-phosphate + pyruvate + H(+) = 1-deoxy-D-xylulose 5-phosphate + CO2 [RHEA:12605]
